Carbohydrate-active enzymes of one genome, by CAZy family (locus or protein name [GenBank protein]).
Glycoside Hydrolases (GH) in 74 proteins; GlycosylTransferases (GT) in 53 proteins; Polysaccharide Lyases (PL) in 6 proteins; Carbohydrate Esterases (CE) in 8 proteins; Auxiliary Activitys (AA) in 1 proteins; Carbohydrate-Binding Modules (CBM) in 48 proteins

GH1 (3): RYQ63_04760 [WOI59273.1]; RYQ63_19945 [WOI61989.1]; RYQ63_12205 (fragment) [WOI60602.1]
GH2 (1): RYQ63_12180 [WOI60598.1]
GH3 (3): RYQ63_11615 [WOI60496.1]; RYQ63_05050 [WOI59326.1]; RYQ63_23010 [WOI62535.1]
GH3+CBM6 (1): RYQ63_13120 [WOI60759.1]
GH4 (2): RYQ63_17080 [WOI61474.1]; RYQ63_05360 [WOI59381.1]
GH5 (2): RYQ63_22775 [WOI62494.1]; RYQ63_15565 [WOI61196.1]
GH5+CBM2 (1): RYQ63_12190 [WOI60600.1]
GH5+CBM3 (1): RYQ63_12495 [WOI60654.1]
GH10+CBM13 (1): RYQ63_11605 [WOI60494.1]
GH10+CBM13+GH62 (1): RYQ63_20220 [WOI62037.1]
GH13 (4): RYQ63_07075 [WOI59688.1]; RYQ63_11465 [WOI60468.1]; RYQ63_22115 [WOI63842.1]; RYQ63_18695 (TreY) [WOI61762.1]
GH13+CBM20 (1): RYQ63_07115 [WOI59695.1]
GH13+CBM25+CBM20 (1): RYQ63_20000 [WOI61997.1]
GH13+CBM41+CBM41+CBM48+GH13 (1): RYQ63_07120 (PulA) [WOI63646.1]
GH15 (2): RYQ63_09045 [WOI60031.1]; RYQ63_08735 [WOI59981.1]
GH18 (1): RYQ63_12290 [WOI60619.1]
GH18+CBM5 (1): RYQ63_10570 [WOI63693.1]
GH20 (2): RYQ63_24560 [WOI62804.1]; RYQ63_04270 [WOI59192.1]
GH23 (1): RYQ63_01280 [WOI58669.1]
GH25 (1): RYQ63_15650 [WOI61211.1]
GH31 (2): RYQ63_09475 (YicI) [WOI60107.1]; RYQ63_10815 [WOI60349.1]
GH42 (1): RYQ63_13095 [WOI60754.1]
GH43+CBM35 (1): RYQ63_15490 [WOI61185.1]
GH43+CBM91 (2): RYQ63_08525 [WOI59943.1]; RYQ63_11610 [WOI60495.1]
GH44+CBM2 (1): RYQ63_13600 [WOI60849.1]
GH65 (1): RYQ63_18140 [WOI61663.1]
GH71 (1): RYQ63_15450 [WOI61178.1]
GH74 (1): RYQ63_13100 [WOI60755.1]
GH77 (1): RYQ63_05405 (MalQ) [WOI59389.1]
GH81 (1): RYQ63_19965 [WOI61991.1]
GH84+CBM32 (1): RYQ63_05395 [WOI59387.1]
GH95 (1): RYQ63_13090 [WOI60753.1]
GH109 (1): RYQ63_11520 [WOI60478.1]
GH171 (1): RYQ63_09385 [WOI60093.1]
GH176 (1): RYQ63_20470 [WOI62080.1]
GH178 (1): RYQ63_06715 [WOI59622.1]
GHnc (7): RYQ63_23355 [WOI62592.1]; RYQ63_26800 [WOI63199.1]; RYQ63_08110 [WOI59867.1]; RYQ63_06670 [WOI59614.1]; RYQ63_03270 [WOI59022.1]; RYQ63_16750 [WOI61417.1]; RYQ63_08895 [WOI60012.1]
GHnc+CBM50 (2): RYQ63_15975 [WOI61275.1]; RYQ63_09145 [WOI60047.1]
GT1 (4): RYQ63_02605 [WOI58904.1]; RYQ63_13350 [WOI63733.1]; RYQ63_14965 [WOI61088.1]; RYQ63_11240 [WOI60423.1]
GT2 (10): RYQ63_03500 [WOI59061.1]; RYQ63_10680 [WOI60325.1]; RYQ63_13225 [WOI60780.1]; RYQ63_24500 [WOI62793.1]; RYQ63_12075 [WOI60578.1]; RYQ63_12725 [WOI60693.1]; RYQ63_13670 [WOI60862.1]; RYQ63_03865 [WOI59122.1]; RYQ63_14185 [WOI60953.1]; RYQ63_05695 [WOI59439.1]
GT4 (18): RYQ63_01555 (MshA) [WOI58717.1]; RYQ63_16415 [WOI61356.1]; RYQ63_11660 [WOI60504.1]; RYQ63_26840 [WOI63206.1]; RYQ63_05720 [WOI59444.1]; RYQ63_05735 [WOI59447.1]; RYQ63_16450 [WOI61363.1]; RYQ63_07470 [WOI59756.1]; RYQ63_23370 [WOI62595.1]; RYQ63_03770 [WOI59107.1]; RYQ63_26815 [WOI63202.1]; RYQ63_09035 [WOI60029.1]; RYQ63_05770 [WOI59454.1]; RYQ63_09175 [WOI60053.1]; RYQ63_06705 [WOI59620.1]; RYQ63_10190 [WOI60232.1]; RYQ63_12700 [WOI60688.1]; RYQ63_03745 [WOI59103.1]
GT9 (2): RYQ63_12730 (fragment) [WOI60694.1]; RYQ63_12735 [WOI60695.1]
GT20 (1): RYQ63_01825 [WOI58764.1]
GT28 (2): RYQ63_14615 [WOI61030.1]; RYQ63_07710 (MurG) [WOI59799.1]
GT35 (1): RYQ63_22110 (GlgP) [WOI62372.1]
GT39 (1): RYQ63_03245 [WOI63584.1]
GT51 (4): RYQ63_04550 [WOI59243.1]; RYQ63_28580 [WOI63513.1]; RYQ63_23815 [WOI62675.1]; RYQ63_27170 [WOI63262.1]
GT81 (2): RYQ63_01830 [WOI58765.1]; RYQ63_04105 [WOI59164.1]
GT87 (1): RYQ63_05855 [WOI59469.1]
GT119 (3): RYQ63_00155 [WOI58484.1]; RYQ63_22595 [WOI62460.1]; RYQ63_05605 (RodA) [WOI59424.1]
GTnc (4): RYQ63_05730 (fragment) [WOI59446.1]; RYQ63_16870 [WOI61440.1]; RYQ63_03940 [WOI59137.1]; RYQ63_12705 [WOI60689.1]
PL1 (2): RYQ63_08540 [WOI59946.1]; RYQ63_13620 [WOI60852.1]
PL1+CE8 (1): RYQ63_16370 [WOI61349.1]
PL3 (1): RYQ63_11405 [WOI60456.1]
PL11 (1): RYQ63_04815 [WOI59284.1]
CE4 (2): RYQ63_15890 [WOI61259.1]; RYQ63_14630 [WOI61033.1]
CE7 (1): RYQ63_15570 [WOI61197.1]
CE9 (1): RYQ63_01785 (NagA) [WOI58756.1]
CE12 (1): RYQ63_08535 [WOI59945.1]
CE14 (2): RYQ63_23585 (MshB) [WOI62635.1]; RYQ63_24060 (McA) [WOI62719.1]
AA10 (1): RYQ63_13240 [WOI60783.1]
CBM2+GH18 (1): RYQ63_22375 [WOI62418.1]
CBM2+GH48 (1): RYQ63_04810 [WOI59283.1]
CBM2+GH6 (1): RYQ63_04805 [WOI59282.1]
CBM4+GH9+CBM2 (1): RYQ63_13605 [WOI63736.1]
CBM5+GH19 (1): RYQ63_27355 [WOI63294.1]
CBM12 (2): RYQ63_25795 [WOI63026.1]; RYQ63_16500 [WOI61372.1]
CBM13 (5): RYQ63_23795 [WOI62672.1]; RYQ63_15495 [WOI61186.1]; RYQ63_16745 [WOI61416.1]; RYQ63_27920 [WOI63398.1]; RYQ63_19170 [WOI61851.1]
CBM13+GH62 (1): RYQ63_11640 [WOI60500.1]
CBM13+GH74 (1): RYQ63_20215 [WOI62036.1]
CBM16+GH18 (2): RYQ63_23955 [WOI62699.1]; RYQ63_21050 [WOI62185.1]
CBM25+CBM25+GH13 (1): RYQ63_16085 [WOI61295.1]
CBM32 (1): RYQ63_18105 [WOI61657.1]
CBM35 (1): RYQ63_01770 [WOI58754.1]
CBM35+PL9 (1): RYQ63_05070 [WOI59330.1]
CBM42 (1): RYQ63_20225 [WOI62038.1]
CBM48+GH13 (4): RYQ63_18690 (GlgX) [WOI61761.1]; RYQ63_22085 (GlgX) [WOI62367.1]; RYQ63_18705 (TreZ) [WOI61764.1]; RYQ63_22130 (GlgB) [WOI62374.1]
CBM50 (3): RYQ63_03525 [WOI59066.1]; RYQ63_16800 [WOI61427.1]; RYQ63_15175 [WOI61126.1]
CBM50+GHnc (1): RYQ63_12460 [WOI60651.1]

Together, these records describe Streptomyces fradiae FIMYZ-003.